AGORA2 Clostridium hylemonae DSM 15053: Fructose and mannose metabolism
Organism: Clostridium hylemonae DSM 15053
9 reactions and 21 genes.

reaction | equation | compartment | EC | gene rule | PMID
FBA2: D-Fructose 1-Phosphate D-Glyceraldehyde-3-Phosphate-Lyase | D-Fructose 1-phosphate ⇌ Dihydroxyacetone phosphate + D-Glyceraldehyde | cytosol | 4.1.2.13 | 553973.6.peg.1164 or 553973.6.peg.1351 or 553973.6.peg.3487 | -
RMPA: Rhamnulose-1-phosphate aldolase | L-Rhamnulose 1-phosphate ⇌ Dihydroxyacetone phosphate + (S)-lactaldehyde | cytosol | 4.1.2.19 | 553973.6.peg.1328 | -
FCI: L-fucose isomerase | L-fucose ⇌ L-fuculose | cytosol | 5.3.1.25 | 553973.6.peg.1356 or 553973.6.peg.3566 | -
MAN6PI: Mannose-6-Phosphate Isomerase | D-Mannose 6-phosphate ⇌ D-Fructose 6-phosphate | cytosol | 5.3.1.8 | 553973.6.peg.2559 | -
SBTPD: sorbitol-6-phosphate dehydrogenase | Nicotinamide adenine dinucleotide + D-Sorbitol 6-phosphate ⇌ D-Fructose 6-phosphate + proton + Nicotinamide adenine dinucleotide - reduced | cytosol | 1.1.1.140 | 553973.6.peg.1531 | -
MANA4: Alpha-galactosidase (EC 3.2.1.22) | Water + mannotriose (beta-1,4) ⇌ D-Galactose + Melibiose | cytosol | 3.2.1.22 | 553973.6.peg.507 | -
RMK: rhamnulokinase | ATP + L-Rhamnulose → ADP + proton + L-Rhamnulose 1-phosphate | cytosol | 2.7.1.5 | 553973.6.peg.1198 or 553973.6.peg.1352 | -
SBTD_D2: D-Sorbitol Dehydrogenase (D-Fructose Producing) | Nicotinamide adenine dinucleotide + D-glucitol → D-Fructose + proton + Nicotinamide adenine dinucleotide - reduced | cytosol | 1.1.1.14, 1.1.1.15 | (553973.6.peg.1146 and 553973.6.peg.1147) or 553973.6.peg.1216 or 553973.6.peg.1298 or 553973.6.peg.1316 or 553973.6.peg.1354 or 553973.6.peg.1362 or 553973.6.peg.1460 or 553973.6.peg.1469 or 553973.6.peg.3553 | -
HEX7: Hexokinase (D-Fructose:ATP) | ATP + D-Fructose → ADP + D-Fructose 6-phosphate + proton | cytosol | 2.7.1.1, 2.7.1.4 | - | -

Genes: 553973.6.peg.1164, 553973.6.peg.1351, 553973.6.peg.3487, 553973.6.peg.1356, 553973.6.peg.3566, 553973.6.peg.2559, 553973.6.peg.507, 553973.6.peg.1198, 553973.6.peg.1352, 553973.6.peg.1328, 553973.6.peg.1146, 553973.6.peg.1147, 553973.6.peg.1216, 553973.6.peg.1298, 553973.6.peg.1316, 553973.6.peg.1354, 553973.6.peg.1362, 553973.6.peg.1460, 553973.6.peg.1469, 553973.6.peg.3553, 553973.6.peg.1531